Protein lipoylation via exogenous pathway in Paenibacillus borealis

Class: Protein modification. Proteins placed by automatic annotation (unreviewed entries).

Sub-pathway: protein N(6)-(lipoyl)lysine from lipoate
Step 1 of 2: lipoate--protein ligase (EC 6.3.1.20). Genes: PBOR_07360 (A0A089MJQ0)
  L-lysyl-[lipoyl-carrier protein] + (R)-lipoate + ATP = N(6)-[(R)-lipoyl]-L-lysyl-[lipoyl-carrier protein] + AMP + diphosphate + H(+) [RHEA:49288]
